MapMan bin: Cellular respiration > oxidative phosphorylation > ATP synthase complex > peripheral MF1 subcomplex
Species: Panicum hallii
Database: MapMan bin assignment (PLAZA 5.0)
Identifier: 2.4.6.2
Parent bin: Cellular respiration > oxidative phosphorylation > ATP synthase complex
Child terms with annotated genes: Cellular respiration > oxidative phosphorylation > ATP synthase complex > peripheral MF1 subcomplex > subunit alpha (1); Cellular respiration > oxidative phosphorylation > ATP synthase complex > peripheral MF1 subcomplex > subunit beta (3); Cellular respiration > oxidative phosphorylation > ATP synthase complex > peripheral MF1 subcomplex > subunit gamma (1); Cellular respiration > oxidative phosphorylation > ATP synthase complex > peripheral MF1 subcomplex > subunit delta/OSCP (1); Cellular respiration > oxidative phosphorylation > ATP synthase complex > peripheral MF1 subcomplex > subunit delta_ (1); Cellular respiration > oxidative phosphorylation > ATP synthase complex > peripheral MF1 subcomplex > subunit epsilon (2)

Cellular respiration > oxidative phosphorylation > ATP synthase complex > peripheral MF1 subcomplex > subunit alpha (1):
Pahal.5G371200

Cellular respiration > oxidative phosphorylation > ATP synthase complex > peripheral MF1 subcomplex > subunit beta (3):
- Pahal.5G202600
- Pahal.5G452700
- Pahal.3G189000

Cellular respiration > oxidative phosphorylation > ATP synthase complex > peripheral MF1 subcomplex > subunit gamma (1):
- Pahal.9G554700

Cellular respiration > oxidative phosphorylation > ATP synthase complex > peripheral MF1 subcomplex > subunit delta/OSCP (1):
- Pahal.1G367200

Cellular respiration > oxidative phosphorylation > ATP synthase complex > peripheral MF1 subcomplex > subunit delta_ (1):
- Pahal.2G380300

Cellular respiration > oxidative phosphorylation > ATP synthase complex > peripheral MF1 subcomplex > subunit epsilon (2):
- Pahal.6G091700
- Pahal.5G249500
